Glycolysis / Gluconeogenesis in Carnobacterium viridans MPL 11
Subsystem of EMBL GEMs Carnobacterium viridans MPL 11, a genome-scale metabolic model of Carnobacterium viridans MPL 11. It holds 22 reactions and 31 genes.
The model file names no subsystems; reactions are grouped by the subsystem or pathway that their identifiers have in BiGG, VMH, KEGG or MetaCyc, so a group may be only a fragment of its pathway.

1. Alcohol dehydrogenase (ethanol, NADP), EC 1.1.1.1, 1.1.1.184, 1.1.1.2
   Ethanol + NADP+ ⇌ Acetaldehyde + H+ + NADPH  (cytosol)
   Genes: WP_035021332.1 or WP_089977560.1

2. Enolase, EC 4.2.1.11
   D-Glycerate 2-phosphate ⇌ H2O + Phosphoenolpyruvate  (cytosol)
   Genes: WP_089977863.1

3. Pyruvate kinase, EC 2.7.1.40
   ADP + H+ + Phosphoenolpyruvate → ATP + Pyruvate  (cytosol)
   Genes: WP_089974852.1

4. L-lactate dehydrogenase, EC 1.1.1.27
   L-Lactate + NAD+ ⇌ H+ + NADH + Pyruvate  (cytosol)
   Genes: WP_023176637.1

5. Pyruvate dehydrogenase, EC 2.3.1.12
   CoA + NAD+ + Pyruvate → Acetyl-CoA + CO2 + NADH  (cytosol)
   Genes: (WP_089974731.1 and WP_089974734.1 and WP_089974736.1) or (WP_089974727.1 and WP_089974731.1 and WP_089974734.1 and WP_089974736.1)

6. Phosphoenolpyruvate synthase, EC 2.7.9.2
   ATP + H2O + Pyruvate → AMP + 2 H+ + Phosphoenolpyruvate + Phosphate  (cytosol)
   Genes: WP_089977051.1

7. Glycine-cleavage complex, EC 1.8.1.4
   NAD+ + Dihydrolipolprotein → H+ + NADH + Lipoylprotein  (cytosol)
   Genes: WP_089974736.1 or WP_089975981.1

8. Phosphoglycerate mutase, EC 5.4.2.12
   D-Glycerate 2-phosphate ⇌ 3-Phospho-D-glycerate  (cytosol)
   Genes: WP_035020070.1 or WP_089976806.1

9. Phosphoglycerate kinase, EC 2.7.2.3
   3-Phospho-D-glycerate + ATP ⇌ 3-Phospho-D-glyceroyl phosphate + ADP  (cytosol)
   Genes: WP_089977856.1

10. Glyceraldehyde-3-phosphate dehydrogenase, EC 1.2.1.59
   Glyceraldehyde 3-phosphate + NAD+ + Phosphate ⇌ 3-Phospho-D-glyceroyl phosphate + H+ + NADH  (cytosol)
   Genes: WP_035021437.1 or WP_089976979.1

11. Fructose-bisphosphate aldolase, EC 4.1.2.13
   D-Fructose 1,6-bisphosphate ⇌ Dihydroxyacetone phosphate + Glyceraldehyde 3-phosphate  (cytosol)
   Genes: WP_035020387.1 or WP_035021298.1

12. Triose-phosphate isomerase, EC 5.3.1.1
   Dihydroxyacetone phosphate ⇌ Glyceraldehyde 3-phosphate  (cytosol)
   Genes: WP_035021441.1

13. Fructose-bisphosphatase, EC 3.1.3.11
   D-Fructose 1,6-bisphosphate + H2O → D-Fructose 6-phosphate + Phosphate  (cytosol)
   Genes: WP_089977914.1

14. Phosphofructokinase, EC 2.7.1.11
   ATP + D-Fructose 6-phosphate → ADP + D-Fructose 1,6-bisphosphate + H+  (cytosol)
   Genes: WP_035022608.1

15. Glucose-6-phosphate isomerase, EC 5.3.1.9
   D-Glucose 6-phosphate ⇌ D-Fructose 6-phosphate  (cytosol)
   Genes: WP_089978089.1

16. Glucose-6-phosphate phosphatase, EC 3.1.3.9
   D-Glucose 6-phosphate + H2O → D-Glucose + Phosphate  (cytosol)
   Genes: WP_035020138.1

17. Hexokinase (D-glucose:ATP), EC 2.7.1.2
   ATP + D-Glucose → ADP + D-Glucose 6-phosphate + H+  (cytosol)
   Genes: WP_089975336.1

18. 1,4-alpha-glucan branching enzyme (glycogen -> bglycogen), EC 2.4.1.18
   Glycogen → Branching glycogen  (cytosol)
   Genes: WP_089978670.1

19. Glycogen phosphorylase, EC 2.4.1.1
   Branching glycogen + Phosphate → D-Glucose 1-phosphate  (cytosol)
   Genes: WP_089975949.1

20. Glucose-1-phosphate adenylyltransferase, EC 2.7.7.27
   ATP + D-Glucose 1-phosphate + H+ → ADPglucose + Diphosphate  (cytosol)
   Genes: WP_035021423.1 or WP_035023864.1 or WP_035023867.1

21. Glycogen synthase (ADPGlc), EC 2.4.1.21
   ADPglucose → ADP + Glycogen + H+  (cytosol)
   Genes: WP_089975450.1 or WP_089975952.1

22. Glycogen phosphorylase
   Glycogen + Phosphate → D-Glucose 1-phosphate  (cytosol)
   Genes: WP_089975949.1 or WP_089978670.1